Organism: Aquimarina spongiae. Proteins placed by automatic annotation (unreviewed entries).

Other members. Genes: SAMN04488508_10578 (A0A1M6G532)

Pathway: L-phenylalanine degradation (amino-acid degradation) in Aquimarina spongiae.
